# RNA processing > pre-mRNA splicing > spliceosome-associated non-snRNP factor activities > splicing factor (PTB)

Organism: Solanum tuberosum
Source: MapMan bin assignment (PLAZA 5.0)

Genes assigned to this bin (3):
- PGSC0003DMG400002353
- PTB7 (polypyrimidine tract-binding protein homolog 1-like)
- LOC102585056 (polypyrimidine tract-binding protein homolog 2)

Identifier: 16.2.6.7
Parent bin: RNA processing > pre-mRNA splicing > spliceosome-associated non-snRNP factor activities
